A KEGG organism pathway
Organism: Ursus maritimus (polar bear) (Eukaryotes > Animals > Mammals > Carnivora)
Genes are placed on KEGG's reference pathway by orthology. The organism may not use every step.

Interactions and regulation (reference wiring, genes placed by orthology):
Key: -> activation, -| inhibition, => induced expression, =| repressed expression, --- binding, -+- dissociation, ..> indirect effect, -/- lost interaction, ... state change.
Angiotensin II -> AGTR1
ACE2 -/- Angiotensin (1-7)
Angiotensin (1-7) -/- MAS1
CYBB -> Superoxide/Hydrogen peroxide
Superoxide/Hydrogen peroxide -> NFKB1/RELA
NFKB1/RELA => TNF; IL6; IL1B; IL12A/IL12B; 103662452 [MMP3]/103662454 [MMP3]; MMP1/103662455 [MMP1]; 103667270 [CCL2]; CXCL8
TNF -> TNFRSF1A
TNFRSF1A -> NFKBIA/NFKBIB (indirect effect)
HBEGF -> EGFR
ADAM17 -> TNF; HBEGF; IL6R
RNA -/- the complex of RPS2 group (RPS2, RPS3, RPS3A, RPS4X, RPS5, RPS6, RPS7, RPS8, RPS9, RPS11, RPS12, RPS13, RPS14, RPS15, RPS15A, RPS16, RPS17, RPS18, RPS19, RPS20, RPS21, RPS23, RPS24, RPS25, RPS26, RPS27L, RPS27, RPS27A, RPS28, RPS29, FAU, RPSA, 121102374 [RP-S2e], 103664847 [RP-S4e], 103668888 [RP-S6e], 103675232 [RP-S6e], 121101028 [RP-S6e], 103665474 [RP-S10e], 103659718 [RP-S15Ae], 103662578 [RP-S15Ae], 103665511 [RP-S15Ae], 103676942 [RP-S15Ae], 121100678 [RP-S15Ae], 103669980 [RP-S17e], 121104892 [RP-S19e], 103658997 [RP-S20e], 103669120 [RP-S20e], 103672004 [RP-S21e], 103673109 [RP-S21e], 103675591 [RP-S23e], 103678924 [RP-S24e], 103659941 [RP-S25e], 103657283 [RP-S27e], 103677264 [RP-S27e], 121102841 [RP-S28e], 103673024 [RP-S29e], 121102407 [RP-S29e], 121102853 [RP-S29e], 121103370 [RP-S29e], 121104602 [RP-S29e], 103657799 [RP-S30e]) + RPL3L group (RPL3L, RPL3, RPL4, RPL5, RPL6, RPL7, RPL7A, RPL8, RPL9, RPL10L, RPL10, RPL10A, RPL11, RPL12, RPL13, RPL13A, RPL14, RPL15, RPL18, RPL18A, RPL19, RPL21, RPL22, RPL22L1, RPL23, RPL23A, RPL24, RSL24D1, RPL26, RPL26L1, RPL27, RPL27A, RPL28, RPL29, RPL30, RPL31, RPL32, RPL34, RPL35, RPL36, RPL37, RPL37A, RPL38, RPL39, UBA52, RPL36AL, RPLP0, RPLP1, RPLP2, 103674854 [RP-L7e], 103659058 [RP-L9e], 103663144 [RP-L9e], 103661542 [RP-L12e], 103670631 [RP-L12e], 103678477 [RP-L12e], 121100413 [RP-L12e], 103664084 [RP-L17e], 103672349 [RP-L17e], 121101848 [RP-L17e], 103661504 [RP-L18Ae], 103662213 [RP-L21e], 103682478 [RP-L21e], 121100663 [RP-L21e], 103662535 [RP-L22e], 103657792 [RP-L27e], 103663446 [RP-L27e], 121101514 [RP-L28e], 103669533 [RP-L30e], 103673816 [RP-L30e], 103677435 [RP-L30e], 103678462 [RP-L30e], 103662247 [RP-L31e], 103664226 [RP-L31e], 103665348 [RP-L31e], 103667608 [RP-L31e], 103676292 [RP-L31e], 121106084 [RP-L31e], 103658610 [RP-L32e], 103658681 [RP-L32e], 103677403 [RP-L32e], 103679532 [RP-L32e], 121101697 [RP-L32e], 103663377 [RP-L34e], 103669695 [RP-L34e], 103662710 [RP-L35Ae], 103678951 [RP-L35Ae], 121100279 [RP-L35Ae], 121105851 [RP-L35Ae], 103680893 [RP-L36e], 103659575 [RP-L37e], 121105217 [RP-L37e], 103658446 [RP-L37Ae], 103679822 [RP-L37Ae], 103680193 [RP-L37Ae], 103675920 [RP-L38e], 121100313 [RP-L38e], 121104408 [RP-L38e], 103656430 [RP-L39e], 103661709 [RP-L39e], 103670834 [RP-L39e], 103672849 [RP-L39e], 103674892 [RP-L39e], 103675435 [RP-L39e], 103680141 [RP-L39e], 103667979 [RP-L44e], 103670717 [RP-L44e], 103673001 [RP-L44e], 103679977 [RP-L44e], 103661653 [RP-LP1], 121101416 [RP-LP1])
IL6 -> IL6R
IL6R -> IL6ST
IL6ST -> JAK1
JAK1 -> STAT3
STAT3 -> NFKB1/RELA
IL6 -> the complex of IL6R + IL6ST
the complex of IL6R + IL6ST -> JAK1
SYK -> PIK3CD group (PIK3CD, PIK3CA, PIK3CB, PIK3R1, PIK3R3, PIK3R2); PLCG1/PLCG2
PLCG1/PLCG2 -> Diacylglycerol
Diacylglycerol -> PRKCA/PRKCB/PRKCG
TLR4/103658031 [TLR2] -> MYD88
MYD88 -> IRAK1/IRAK4
IRAK1/IRAK4 -> TRAF6
TRAF6 -> the complex of MAP3K7 + TAB2
TLR7/TLR8 -> IRAK1/IRAK4
TLR3 -> TRAF3
TRAF3 -> the complex of IKBKE + TBK1
the complex of IKBKE + TBK1 -> IRF3 (phosphorylation)
IRF3 => 103662147 [IFNA] group (103662147 [IFNA], 103662148 [IFNA], 103662149 [IFNA], 103666985 [IFNA], 103680385 [IFNA], 103680386 [IFNA], 121103043 [IFNA]); IFNB1
MAP3K7 -> MAPK8/MAPK10/MAPK9 (indirect effect)
MAP3K7 -> CHUK/IKBKB/IKBKG (phosphorylation)
MAPK8/MAPK10/MAPK9 -> JUN/FOS (phosphorylation)
CHUK/IKBKB/IKBKG phosphorylates NFKBIB/NFKBIA
NFKB1/RELA => NLRP3
ISG15 --- IFIH1
IFIH1 -> MAVS
MAVS -> TRAF3
RIGI -> MAVS
ISG15 --- IRF3
CGAS -> Cyclic GMP-AMP
Cyclic GMP-AMP -> STING1
STING1 --- TBK1
TBK1 -> IRF3
IFNAR1/IFNAR2 --- JAK1/TYK2
JAK1/TYK2 -> STAT1; STAT2 (phosphorylation)
STAT2 --- IRF9
IRF9 => ADAR; OAS1/103661290 [OAS]; 103680723 [MX]/103680726 [MX]; EIF2AK2
STAT1 --- IRF9
C1R/C1S/103666575 [C1QA] -> C2; C4A
CFB -> C3
C3 -> C3AR1
C5 -> C5 group (C5, C6, C7, C8A, C8B, C8G, C9); C5AR1
C5AR1 -> SELP; VWF (indirect effect)
C6 group (C6, C7, C8A, C8B, C8G, C9) -> C5 group
MBL2 -> MASP1/MASP2
MASP1/MASP2 -> MASP1; F2
MASP1 -> CFD
CFD -> C3
F2 -> F13A1/F13B

Genes:
PIK3CD (103666874): phosphatidylinositol 4,5-bisphosphate 3-kinase catalytic subunit delta isoform [K00922; EC 2.7.1.153]
PIK3CA (103676125): phosphatidylinositol 4,5-bisphosphate 3-kinase catalytic subunit alpha isoform [K00922; EC 2.7.1.153]
PIK3CB (103678592): phosphatidylinositol 4,5-bisphosphate 3-kinase catalytic subunit beta isoform isoform X1 [K00922; EC 2.7.1.153]
PLCG1 (103669754): 1-phosphatidylinositol 4,5-bisphosphate phosphodiesterase gamma-1 isoform X1 [K01116; EC 3.1.4.11]
103665896: angiotensin-converting enzyme isoform X1 [K01283; EC 3.4.15.1]
103665897: angiotensin-converting enzyme-like protein Ace3 [K01283; EC 3.4.15.1]
F2 (103672390): prothrombin [K01313; EC 3.4.21.5]
C1R (103656175): complement C1r subcomponent [K01330; EC 3.4.21.41]
C1S (103656176): complement C1s subcomponent [K01331; EC 3.4.21.42]
C2 (103682287): complement C2 [K01332; EC 3.4.21.43]
CFD (103681627): complement factor D [K01334; EC 3.4.21.46]
CFB (103682288): complement factor B isoform X1 [K01335; EC 3.4.21.47]
MMP1 (103662453): interstitial collagenase [K01388; EC 3.4.24.7]
103662455: LOW QUALITY PROTEIN: interstitial collagenase-like [K01388; EC 3.4.24.7]
103662452: stromelysin-1 [K01394; EC 3.4.24.17]
103662454: stromelysin-1-like [K01394; EC 3.4.24.17]
NFKB1 (103677947): nuclear factor NF-kappa-B p105 subunit isoform X1 [K02580]
NFKBIB (103661015): LOW QUALITY PROTEIN: NF-kappa-B inhibitor beta [K02581]
PIK3R1 (103663617): phosphatidylinositol 3-kinase regulatory subunit alpha isoform X3 [K02649]
PIK3R3 (103670766): phosphatidylinositol 3-kinase regulatory subunit gamma [K02649]
PIK3R2 (103675162): phosphatidylinositol 3-kinase regulatory subunit beta [K02649]
PRKCA (103665907): protein kinase C alpha type isoform X1 [K02677; EC 2.7.11.13]
RPL10A (103665544): 60S ribosomal protein L10a [K02865]
RPL10L (103665627): 60S ribosomal protein L10-like isoform X1 [K02866]
RPL10 (103679662): 60S ribosomal protein L10 isoform X1 [K02866]
RPL11 (103666559): 60S ribosomal protein L11 [K02868]
103661542: 60S ribosomal protein L12-like [K02870]
RPL12 (103670308): 60S ribosomal protein L12 [K02870]
103670631: 60S ribosomal protein L12-like [K02870]
103678477: 60S ribosomal protein L12-like [K02870]
121100413: LOW QUALITY PROTEIN: 60S ribosomal protein L12-like [K02870]
RPL13A (103657126): 60S ribosomal protein L13a [K02872]
RPL13 (103673966): 60S ribosomal protein L13 [K02873]
RPL14 (103680456): 60S ribosomal protein L14 [K02875]
RPL15 (103679744): 60S ribosomal protein L15 [K02877]
103664084: 60S ribosomal protein L17 [K02880]
103672349: 60S ribosomal protein L17-like [K02880]
121101848: 60S ribosomal protein L17-like [K02880]
103661504: 60S ribosomal protein L18a-like [K02882]
RPL18A (103674949): 60S ribosomal protein L18a [K02882]
RPL18 (103657094): 60S ribosomal protein L18 [K02883]
RPL19 (103661413): 60S ribosomal protein L19 [K02885]
103662213: 60S ribosomal protein L21-like [K02889]
RPL21 (103664311): 60S ribosomal protein L21 [K02889]
103682478: 60S ribosomal protein L21-like [K02889]
121100663: 60S ribosomal protein L21-like [K02889]
103662535: 60S ribosomal protein L22-like 1 [K02891]
RPL22 (103666699): 60S ribosomal protein L22 isoform X1 [K02891]
RPL22L1 (103676148): 60S ribosomal protein L22-like 1 isoform X1 [K02891]
RPL23A (103667222): 60S ribosomal protein L23a [K02893]
RPL23 (103661305): 60S ribosomal protein L23 [K02894]
RPL24 (103673270): 60S ribosomal protein L24 [K02896]
RSL24D1 (103676768): probable ribosome biogenesis protein RLP24 [K02896]
RPL26 (103660388): 60S ribosomal protein L26 [K02898]
RPL26L1 (103664488): LOW QUALITY PROTEIN: 60S ribosomal protein L26-like 1 [K02898]
RPL27A (103656415): 60S ribosomal protein L27a [K02900]
103657792: 60S ribosomal protein L27-like [K02901]
103663446: 60S ribosomal protein L27-like [K02901]
RPL27 (103672595): 60S ribosomal protein L27 [K02901]
RPL28 (103680301): 60S ribosomal protein L28 [K02903]
121101514: 60S ribosomal protein L28-like [K02903]
RPL29 (103674772): 60S ribosomal protein L29 [K02905]
RPL30 (103661493): 60S ribosomal protein L30 [K02908]
103669533: 60S ribosomal protein L30-like [K02908]
103673816: 60S ribosomal protein L30-like [K02908]
103677435: 60S ribosomal protein L30-like [K02908]
103678462: 60S ribosomal protein L30-like [K02908]
103662247: 60S ribosomal protein L31-like [K02910]
103664226: 60S ribosomal protein L31-like [K02910]
103665348: 60S ribosomal protein L31-like [K02910]
103667608: 60S ribosomal protein L31-like [K02910]
RPL31 (103671161): 60S ribosomal protein L31 isoform X1 [K02910]
103676292: 60S ribosomal protein L31-like [K02910]
121106084: 60S ribosomal protein L31-like [K02910]
103658610: 60S ribosomal protein L32-like [K02912]
103658681: LOW QUALITY PROTEIN: 60S ribosomal protein L32-like [K02912]
RPL32 (103669537): 60S ribosomal protein L32 [K02912]
103677403: 60S ribosomal protein L32-like [K02912]
103679532: 60S ribosomal protein L32-like [K02912]
121101697: 60S ribosomal protein L32-like isoform X1 [K02912]
RPL34 (103661731): 60S ribosomal protein L34 [K02915]
103663377: 60S ribosomal protein L34-like [K02915]
103669695: 60S ribosomal protein L34-like [K02915]
103662710: 60S ribosomal protein L35a-like [K02917]
103678951: 60S ribosomal protein L35a [K02917]
121100279: LOW QUALITY PROTEIN: 60S ribosomal protein L35a-like [K02917]
121105851: 60S ribosomal protein L35a-like [K02917]
RPL35 (103670327): 60S ribosomal protein L35 isoform X1 [K02918]
103680893: 60S ribosomal protein L36-like [K02920]
RPL36 (103681854): LOW QUALITY PROTEIN: 60S ribosomal protein L36 [K02920]
103658446: 60S ribosomal protein L37a-like [K02921]
RPL37A (103662778): 60S ribosomal protein L37a [K02921]
103679822: 60S ribosomal protein L37a-like [K02921]
103680193: 60S ribosomal protein L37a-like [K02921]
103659575: LOW QUALITY PROTEIN: 60S ribosomal protein L37-like [K02922]
RPL37 (103664676): 60S ribosomal protein L37 [K02922]
121105217: 60S ribosomal protein L37-like [K02922]
RPL38 (103665702): 60S ribosomal protein L38 [K02923]
103675920: 60S ribosomal protein L38-like [K02923]
121100313: 60S ribosomal protein L38-like [K02923]
121104408: 60S ribosomal protein L38-like [K02923]
103656430: 60S ribosomal protein L39-like [K02924]
103661709: 60S ribosomal protein L39-like [K02924]
103670834: 60S ribosomal protein L39-like [K02924]
103672849: putative 60S ribosomal protein L39-like 5 [K02924]
103674892: 60S ribosomal protein L39-like [K02924]
103675435: 60S ribosomal protein L39-like [K02924]
RPL39 (103677726): 60S ribosomal protein L39 [K02924]
103680141: putative 60S ribosomal protein L39-like 5 [K02924]
RPL3L (103668485): 60S ribosomal protein L3-like [K02925]
RPL3 (103676376): 60S ribosomal protein L3 [K02925]
UBA52 (103674933): ubiquitin-60S ribosomal protein L40 [K02927]
RPL36AL (103665566): 60S ribosomal protein L36a-like [K02929]
103667979: 60S ribosomal protein L36a-like [K02929]
103670717: 60S ribosomal protein L36a-like [K02929]
103673001: 60S ribosomal protein L36a [K02929]
103679977: 60S ribosomal protein L36a [K02929]
RPL4 (103679062): 60S ribosomal protein L4 [K02930]
RPL5 (103669372): 60S ribosomal protein L5 isoform X1 [K02932]
RPL6 (103661194): 60S ribosomal protein L6 [K02934]
RPL7A (103679935): 60S ribosomal protein L7a [K02936]
103674854: LOW QUALITY PROTEIN: 60S ribosomal protein L7-like [K02937]
RPL7 (103681258): 60S ribosomal protein L7 [K02937]
RPL8 (103656679): 60S ribosomal protein L8 [K02938]
103659058: 60S ribosomal protein L9-like [K02940]
103663144: 60S ribosomal protein L9-like [K02940]
RPL9 (103672680): 60S ribosomal protein L9 [K02940]
RPLP0 (103678330): 60S acidic ribosomal protein P0 [K02941]
103661653: 60S acidic ribosomal protein P1-like [K02942]
RPLP1 (103679036): 60S acidic ribosomal protein P1 [K02942]
121101416: 60S acidic ribosomal protein P1-like [K02942]
RPLP2 (103671043): 60S acidic ribosomal protein P2 [K02943]
103665474: 40S ribosomal protein S10 isoform X1 [K02947]
RPS11 (103657127): 40S ribosomal protein S11 [K02949]
RPS12 (103663389): 40S ribosomal protein S12 [K02951]
RPS13 (103679390): 40S ribosomal protein S13 [K02953]
RPS14 (103664595): 40S ribosomal protein S14 isoform X1 [K02955]
103659718: 40S ribosomal protein S15a-like [K02957]
103662578: 40S ribosomal protein S15a-like [K02957]
103665511: 40S ribosomal protein S15a-like [K02957]
RPS15A (103668638): 40S ribosomal protein S15a [K02957]
103676942: 40S ribosomal protein S15a-like [K02957]
121100678: 40S ribosomal protein S15a-like [K02957]
RPS15 (103681636): 40S ribosomal protein S15 [K02958]
RPS16 (103661029): 40S ribosomal protein S16 isoform X2 [K02960]
RPS17 (103660273): 40S ribosomal protein S17 [K02962]
103669980: 40S ribosomal protein S17-like [K02962]
RPS18 (103665498): 40S ribosomal protein S18 isoform X1 [K02964]
RPS19 (103680169): 40S ribosomal protein S19 [K02966]
121104892: 40S ribosomal protein S19-like [K02966]
103658997: 40S ribosomal protein S20-like [K02969]
103669120: 40S ribosomal protein S20-like [K02969]
RPS20 (103677439): 40S ribosomal protein S20 [K02969]
RPS21 (103660580): 40S ribosomal protein S21 [K02971]
103672004: 40S ribosomal protein S21-like [K02971]
103673109: LOW QUALITY PROTEIN: 40S ribosomal protein S21 [K02971]
103675591: LOW QUALITY PROTEIN: 40S ribosomal protein S23-like [K02973]
RPS23 (103681485): 40S ribosomal protein S23 [K02973]
RPS24 (103667855): 40S ribosomal protein S24 isoform X1 [K02974]
103678924: LOW QUALITY PROTEIN: 40S ribosomal protein S24-like [K02974]
103659941: 40S ribosomal protein S25-like [K02975]
RPS25 (103662321): 40S ribosomal protein S25 [K02975]
RPS26 (103682546): 40S ribosomal protein S26 [K02976]
RPS27A (103671271): ubiquitin-40S ribosomal protein S27a [K02977]
103657283: 40S ribosomal protein S27-like [K02978]
RPS27L (103676864): 40S ribosomal protein S27-like [K02978]
103677264: 40S ribosomal protein S27-like [K02978]
RPS27 (121103900): 40S ribosomal protein S27 [K02978]
RPS28 (103681726): 40S ribosomal protein S28 [K02979]
121102841: 40S ribosomal protein S28-like [K02979]
RPS29 (103665603): 40S ribosomal protein S29 [K02980]
103673024: 40S ribosomal protein S29-like [K02980]
121102407: 40S ribosomal protein S29-like [K02980]
121102853: 40S ribosomal protein S29-like [K02980]
121103370: 40S ribosomal protein S29-like [K02980]
121104602: 40S ribosomal protein S29-like [K02980]
RPS2 (103668486): LOW QUALITY PROTEIN: 40S ribosomal protein S2 [K02981]
121102374: LOW QUALITY PROTEIN: 40S ribosomal protein S2-like [K02981]
103657799: LOW QUALITY PROTEIN: ubiquitin-like protein FUBI [K02983]
FAU (103679446): ubiquitin-like protein fubi and ribosomal protein S30 [K02983]
RPS3A (103658013): 40S ribosomal protein S3a [K02984]
RPS3 (103678060): 40S ribosomal protein S3 [K02985]
103664847: LOW QUALITY PROTEIN: 40S ribosomal protein S4-like [K02987]
RPS4X (103680191): 40S ribosomal protein S4, X isoform [K02987]
RPS5 (103677222): 40S ribosomal protein S5 [K02989]
RPS6 (103662156): 40S ribosomal protein S6 [K02991]
103668888: LOW QUALITY PROTEIN: 40S ribosomal protein S6-like [K02991]
103675232: 40S ribosomal protein S6-like [K02991]
121101028: 40S ribosomal protein S6-like [K02991]
RPS7 (103658471): 40S ribosomal protein S7 [K02993]
RPS8 (103670787): 40S ribosomal protein S8 [K02995]
RPS9 (103672872): 40S ribosomal protein S9 [K02997]
RPSA (103680506): 40S ribosomal protein SA [K02998]
TNF (103682322): tumor necrosis factor [K03156]
TNFRSF1A (103656234): tumor necrosis factor receptor superfamily member 1A isoform X1 [K03158]
TRAF3 (103656774): TNF receptor-associated factor 3 isoform X1 [K03174]
TRAF6 (103659308): TNF receptor-associated factor 6 [K03175; EC 2.3.2.27]
VWF (103656237): von Willebrand factor isoform X1 [K03900]
FGA (103658035): fibrinogen alpha chain [K03903]
FGB (103658034): fibrinogen beta chain [K03904]
FGG (103658036): fibrinogen gamma chain [K03905]
F13B (103657678): coagulation factor XIII B chain [K03906]
F13A1 (103664944): coagulation factor XIII A chain [K03917; EC 2.3.2.13]
103666575: complement C1q subcomponent subunit A-like [K03986]
C4A (103682335): complement C4-A isoform X1 [K03989]
C3 (103681871): complement C3 [K03990]
MBL2 (103667862): mannose-binding protein C [K03991]
MASP1 (103676043): mannan-binding lectin serine protease 1 [K03992; EC 3.4.21.-]
MASP2 (103666866): mannan-binding lectin serine protease 2 [K03993; EC 3.4.21.104]
C5 (103670372): complement C5 [K03994]
C6 (103664673): complement component C6 [K03995]
C7 (103664674): complement component C7 [K03996]
C8A (103670672): complement component C8 alpha chain [K03997]
C8B (103670671): complement component C8 beta chain [K03998]
C8G (103675247): complement component C8 gamma chain [K03999]
C9 (103664686): complement component C9 [K04000]
C3AR1 (103656162): C3a anaphylatoxin chemotactic receptor [K04009]
C5AR1 (103657079): C5a anaphylatoxin chemotactic receptor 1 [K04010]
AGTR1 (103678133): type-1 angiotensin II receptor [K04166]
MAS1 (103660830): proto-oncogene Mas [K04303]
EGFR (103674660): epidermal growth factor receptor [K04361; EC 2.7.10.1]
MAPK3 (103657827): mitogen-activated protein kinase 3 isoform X1 [K04371; EC 2.7.11.24]
MAPK1 (103669286): mitogen-activated protein kinase 1 [K04371; EC 2.7.11.24]
FOS (103671011): proto-oncogene c-Fos [K04379]
TAB2 (103666926): TGF-beta-activated kinase 1 and MAP3K7-binding protein 2 [K04404]
MAP3K7 (103660092): mitogen-activated protein kinase kinase kinase 7 isoform X1 [K04427; EC 2.7.11.25]
MAPK8 (103667893): mitogen-activated protein kinase 8 isoform X1 [K04440; EC 2.7.11.24]
MAPK10 (103676947): mitogen-activated protein kinase 10 isoform X1 [K04440; EC 2.7.11.24]
MAPK9 (103679990): mitogen-activated protein kinase 9 isoform X1 [K04440; EC 2.7.11.24]
MAPK14 (103665451): mitogen-activated protein kinase 14 isoform X1 [K04441; EC 2.7.11.24]
MAPK13 (103665538): mitogen-activated protein kinase 13 [K04441; EC 2.7.11.24]
MAPK11 (103674004): mitogen-activated protein kinase 11 [K04441; EC 2.7.11.24]
MAPK12 (103674115): mitogen-activated protein kinase 12 [K04441; EC 2.7.11.24]
JUN (103670861): transcription factor AP-1 [K04448]
CHUK (103658916): inhibitor of nuclear factor kappa-B kinase subunit alpha [K04467; EC 2.7.11.10]
IL1B (103671495): interleukin-1 beta isoform X2 [K04519]
STAT3 (103672573): signal transducer and activator of transcription 3 isoform X1 [K04692]
IRF9 (103679279): LOW QUALITY PROTEIN: interferon regulatory factor 9 [K04693]
MYD88 (103680724): myeloid differentiation primary response protein MyD88 isoform X1 [K04729]
IRAK1 (103679690): interleukin-1 receptor-associated kinase 1 [K04730; EC 2.7.11.1]
IRAK4 (103675405): interleukin-1 receptor-associated kinase 4 isoform X1 [K04733; EC 2.7.11.1]
NFKBIA (103666055): NF-kappa-B inhibitor alpha [K04734]
RELA (103679584): transcription factor p65 [K04735]
IL6R (103668717): interleukin-6 receptor subunit alpha isoform X1 [K05055]
IL6ST (103663669): interleukin-6 receptor subunit beta isoform X1 [K05060]
IFNAR1 (103673220): interferon alpha/beta receptor 1 isoform X1 [K05130]
IFNAR2 (103673110): interferon alpha/beta receptor 2 isoform X2 [K05131]
TLR3 (103680971): toll-like receptor 3 [K05401]
TLR7 (103668101): toll-like receptor 7 isoform X3 [K05404]
IL6 (103658871): interleukin-6 [K05405]
IL12A (103681335): interleukin-12 subunit alpha [K05406]
TBK1 (103656833): serine/threonine-protein kinase TBK1 isoform X1 [K05410; EC 2.7.11.10]
IRF3 (103657131): interferon regulatory factor 3 [K05411]
103662147: interferon alpha [K05414]
103662148: interferon alpha [K05414]
103662149: interferon alpha [K05414]
103666985: interferon alpha [K05414]
103680385: interferon alpha [K05414]
103680386: interferon alpha [K05414]
121103043: interferon alpha [K05414]
IFNB1 (103662150): interferon beta [K05415]
CSF3 (103661676): granulocyte colony-stimulating factor [K05423]
IL12B (103664531): interleukin-12 subunit beta isoform X1 [K05425]
CSF2 (103670505): granulocyte-macrophage colony-stimulating factor isoform X1 [K05427]
IL2 (103661804): interleukin-2 [K05429]
SYK (103663192): tyrosine-protein kinase SYK isoform X1 [K05855; EC 2.7.10.2]
PLCG2 (103662093): 1-phosphatidylinositol 4,5-bisphosphate phosphodiesterase gamma-2 isoform X1 [K05859; EC 3.1.4.11]
ADAM17 (103675912): disintegrin and metalloproteinase domain-containing protein 17 isoform X1 [K06059; EC 3.4.24.86]
SELP (103667691): selectin, platelet [K06496]
NRP1 (103656512): neuropilin 1 [K06724]
IKBKB (103677059): inhibitor of nuclear factor kappa-B kinase subunit beta [K07209; EC 2.7.11.10]
IKBKG (103679680): NF-kappa-B essential modulator isoform X1 [K07210]
IKBKE (103671004): inhibitor of nuclear factor kappa-B kinase subunit epsilon isoform X1 [K07211; EC 2.7.11.10]
HBEGF (103663938): proheparin-binding EGF-like growth factor [K08523]
TMPRSS2 (103680722): transmembrane protease serine 2 isoform X1 [K09633; EC 3.4.21.122]
ACE2 (103668146): angiotensin-converting enzyme 2 isoform X1 [K09708; EC 3.4.17.23]
CXCL8 (103665307): interleukin-8 [K10030]
103658031: toll-like receptor 2 [K10159]
TLR4 (103670382): toll-like receptor 4 [K10160]
TLR8 (103668102): toll-like receptor 8 [K10170]
JAK1 (103663059): tyrosine-protein kinase JAK1 [K11217; EC 2.7.10.2]
TYK2 (103678725): non-receptor tyrosine-protein kinase TYK2 isoform X1 [K11219; EC 2.7.10.2]
STAT1 (103659933): signal transducer and activator of transcription 1-alpha/beta isoform X1 [K11220]
STAT2 (103656206): signal transducer and activator of transcription 2 isoform X1 [K11221]
ISG15 (103682059): ubiquitin-like protein ISG15 [K12159]
RIGI (103667020): antiviral innate immune response receptor RIG-I isoform X1 [K12646; EC 5.6.2.6]
IFIH1 (103659509): interferon-induced helicase C domain-containing protein 1 [K12647; EC 5.6.2.6]
MAVS (103674396): mitochondrial antiviral-signaling protein [K12648]
STING1 (103663769): stimulator of interferon genes protein isoform X2 [K12654]
CXCL10 (103665330): C-X-C motif chemokine 10 [K12671]
NLRP3 (103682420): NACHT, LRR and PYD domains-containing protein 3 isoform X1 [K12800]
ADAR (103668714): double-stranded RNA-specific adenosine deaminase isoform X1 [K12968; EC 3.5.4.37]
OAS1 (103661196): 2'-5'-oligoadenylate synthase 1 [K14216; EC 2.7.7.84]
103661290: 2'-5'-oligoadenylate synthase 3 [K14216; EC 2.7.7.84]
103667270: C-C motif chemokine 2 [K14624]
103680723: interferon-induced GTP-binding protein Mx [K14754]
103680726: interferon-induced GTP-binding protein Mx [K14754]
EIF2AK2 (103671577): interferon-induced, double-stranded RNA-activated protein kinase [K16195; EC 2.7.11.1]
CGAS (103657480): cyclic GMP-AMP synthase isoform X1 [K17834; EC 2.7.7.86]
PRKCB (103668895): LOW QUALITY PROTEIN: protein kinase C beta type [K19662; EC 2.7.11.13]
PRKCG (103672914): protein kinase C gamma type [K19663; EC 2.7.11.13]
CYBB (103668228): cytochrome b-245 heavy chain [K21421; EC 1.-.-.-]

Name of this pathway: Coronavirus disease - COVID-19 - Ursus maritimus (polar bear)
KEGG pathway umr05171
Class: Human Diseases > Infectious disease: viral
